Glycolysis in Pediococcus claussenii ATCC BAA-344

Genome GCF_000237995.1 (Bacilli); 10 of 18 orthologous groups present.

- Pgi, Glucose-6-phosphate isomerase (COG0166; EC 5.3.1.9): PECL_RS02995 (WP_014215120.1, 449 aa)
  alpha-D-glucose 6-phosphate = beta-D-fructose 6-phosphate
- PfkA, 6-phosphofructokinase, ATP- or PPi-dependent (COG0205; EC 2.7.1.11;EC 2.7.1.90): PECL_RS04265 (WP_014215359.1, 323 aa)
  beta-D-fructose 6-phosphate + ATP = beta-D-fructose 1,6-bisphosphate + ADP + H(+); beta-D-fructose 6-phosphate + diphosphate = beta-D-fructose 1,6-bisphosphate + phosphate + H(+)
- RbsK, 6-phosphofructokinase, ribokinase family (COG0524; EC 2.7.1.11): PECL_RS03570 (WP_014215233.1, 303 aa), PECL_RS06940 (WP_014215862.1, 302 aa), PECL_RS08370 (WP_014216159.1, 316 aa)
  beta-D-fructose 6-phosphate + ATP = beta-D-fructose 1,6-bisphosphate + ADP + H(+)
- Fba, Fructose bisphosphate aldolase, class II (COG0191; EC 4.1.2.13): PECL_RS02930 (WP_014215108.1, 286 aa)
  beta-D-fructose 1,6-bisphosphate = D-glyceraldehyde 3-phosphate + dihydroxyacetone phosphate
- TpiA, Triosephosphate isomerase (COG0149; EC 5.3.1.1): PECL_RS02625 (WP_014215047.1, 251 aa)
  D-glyceraldehyde 3-phosphate = dihydroxyacetone phosphate
- GapA, Glyceraldehyde-3-phosphate dehydrogenase (COG0057; EC 1.2.1.12): PECL_RS02615 (WP_014215045.1, 340 aa)
  D-glyceraldehyde 3-phosphate + phosphate + NAD(+) = (2R)-3-phospho-glyceroyl phosphate + NADH + H(+)
- Pgk, 3-phosphoglycerate kinase (COG0126; EC 2.7.2.3): PECL_RS02620 (WP_014215046.1, 400 aa)
  (2R)-3-phosphoglycerate + ATP = (2R)-3-phospho-glyceroyl phosphate + ADP
- GpmA, Phosphoglycerate mutase, BPG-dependent (COG0588; EC 5.4.2.11): PECL_RS01735 (WP_014214876.1, 225 aa), PECL_RS07830 (WP_014216047.1, 229 aa)
  (2R)-2-phosphoglycerate = (2R)-3-phosphoglycerate
- Eno, Enolase (COG0148; EC 4.2.1.11): PECL_RS02630 (WP_014215048.1, 440 aa), PECL_RS07280 (WP_014215931.1, 428 aa)
  (2R)-2-phosphoglycerate = phosphoenolpyruvate + H2O
- PykF, Pyruvate kinase (COG0469; EC 2.7.1.40): PECL_RS04270 (WP_014215360.1, 587 aa)
  pyruvate + ATP = phosphoenolpyruvate + ADP + H(+)
Not found in this genome: Glk (COG0837), Hxk (COG5026), OxdD (COG2140), Pfk2 (COG4809), Fba1 (COG3588), FbaB (COG1830), GpmI (COG0696), ApgM (COG3635)
